Organism: Solanum lycopersicum
Source: PlantRegMap
Method: promoter scan with the factor's binding motif, no further support

Genes with the motif in their promoter (357):
ABCC7, CCS, CPT4, CYP85A3, EDS1, ERF-J1, GAL83, GH3-3, gluII, LAX3, loxD, MED20, PHO1a, Phyt5, RPL3, RPL37, Solyc00g005100.1, Solyc00g005160.1, Solyc00g005490.1, Solyc00g007060.2, Solyc00g010540.1, Solyc00g015760.1, Solyc00g017750.1, Solyc00g021490.1, Solyc00g025520.1,
Solyc00g056180.1, Solyc00g074830.1, Solyc00g085370.1, Solyc00g094550.1, Solyc00g097760.1, Solyc00g135050.1, Solyc00g324530.1, Solyc01g005110.2, Solyc01g005850.1, Solyc01g006840.2, Solyc01g009490.1, Solyc01g009640.1, Solyc01g010190.2, Solyc01g012610.1, Solyc01g013780.1, Solyc01g014030.1, Solyc01g016570.1, Solyc01g016880.1, Solyc01g016910.1, Solyc01g017040.1, Solyc01g017930.1, Solyc01g018050.1, Solyc01g021660.1, Solyc01g028900.2, Solyc01g034140.1,
Solyc01g034200.1, Solyc01g049800.1, Solyc01g049900.2, Solyc01g058040.1, Solyc01g058630.1, Solyc01g058650.2, Solyc01g065780.1, Solyc01g065790.1, Solyc01g066400.1, Solyc01g079150.2, Solyc01g079690.2, Solyc01g080590.2, Solyc01g080760.2, Solyc01g088840.1, Solyc01g090680.2, Solyc01g091110.2, Solyc01g096700.2, Solyc01g096980.1, Solyc01g096990.2, Solyc01g097220.1, Solyc01g097890.2, Solyc01g099680.2, Solyc01g100390.2, Solyc01g103610.2, Solyc01g103640.2,
Solyc01g103890.2, Solyc01g104040.2, Solyc01g105180.2, Solyc01g105370.2, Solyc01g105940.2, Solyc01g105950.2, Solyc01g108150.2, Solyc01g108960.1, Solyc01g111920.2, Solyc02g005000.1, Solyc02g005600.1, Solyc02g021080.1, Solyc02g022890.1, Solyc02g032370.1, Solyc02g036270.2, Solyc02g043900.1, Solyc02g050180.2, Solyc02g067610.1, Solyc02g067920.2, Solyc02g069250.2, Solyc02g070290.2, Solyc02g070870.2, Solyc02g071380.2, Solyc02g071410.2, Solyc02g071470.2,
Solyc02g076830.1, Solyc02g077230.2, Solyc02g077960.1, Solyc02g078170.1, Solyc02g079730.2, Solyc02g080920.1, Solyc02g080930.1, Solyc02g082910.2, Solyc02g088480.2, Solyc02g089660.1, Solyc02g091960.2, Solyc02g092900.1, Solyc02g093120.2, Solyc03g005130.1, Solyc03g005220.2, Solyc03g005390.2, Solyc03g006720.1, Solyc03g006990.1, Solyc03g007800.2, Solyc03g013410.1, Solyc03g013560.1, Solyc03g013570.1, Solyc03g033770.1, Solyc03g044170.1, Solyc03g046220.1,
Solyc03g046240.1, Solyc03g046470.2, Solyc03g051730.1, Solyc03g051910.1, Solyc03g058610.1, Solyc03g058730.1, Solyc03g060530.1, Solyc03g065090.1, Solyc03g065120.1, Solyc03g065130.1, Solyc03g065140.1, Solyc03g071790.1, Solyc03g071800.1, Solyc03g081270.1, Solyc03g093040.2, Solyc03g093960.1, Solyc03g094160.2, Solyc03g095180.2, Solyc03g095230.2, Solyc03g095550.1, Solyc03g096060.1, Solyc03g113490.2, Solyc03g113940.2, Solyc03g114880.1, Solyc03g114890.2,
Solyc03g115280.1, Solyc03g116030.2, Solyc03g116780.2, Solyc03g117060.2, Solyc03g117490.2, Solyc03g120110.2, Solyc03g120870.2, Solyc03g121190.2, Solyc03g123780.2, Solyc03g124030.2, Solyc04g008290.2, Solyc04g009930.1, Solyc04g011480.2, Solyc04g018080.2, Solyc04g018240.1, Solyc04g025620.1, Solyc04g025780.1, Solyc04g026150.1, Solyc04g039990.2, Solyc04g050210.1, Solyc04g050490.2, Solyc04g053060.2, Solyc04g071540.2, Solyc04g072790.1, Solyc04g074160.1,
Solyc04g077370.1, Solyc04g077430.2, Solyc04g079680.2, Solyc04g080700.2, Solyc04g081540.2, Solyc04g081570.2, Solyc05g005050.2, Solyc05g005490.2, Solyc05g006000.2, Solyc05g007080.2, Solyc05g007260.2, Solyc05g007620.1, Solyc05g007630.2, Solyc05g007790.2, Solyc05g009760.1, Solyc05g012070.2, Solyc05g013300.1, Solyc05g014020.1, Solyc05g014560.2, Solyc05g016680.1, Solyc05g023930.1, Solyc05g024500.2, Solyc05g025540.1, Solyc05g041460.1, Solyc05g046000.2,
Solyc05g046260.1, Solyc05g048780.1, Solyc05g051860.2, Solyc05g052980.2, Solyc05g054840.2, Solyc05g055190.1, Solyc06g005760.1, Solyc06g010230.2, Solyc06g016770.2, Solyc06g019140.1, Solyc06g019150.1, Solyc06g019160.1, Solyc06g043210.1, Solyc06g048670.2, Solyc06g062660.2, Solyc06g063170.2, Solyc06g068520.2, Solyc06g071230.2, Solyc06g072650.1, Solyc06g073220.1, Solyc06g073590.2, Solyc06g074300.2, Solyc06g076080.1, Solyc06g082080.2, Solyc06g082660.2,
Solyc07g006680.1, Solyc07g006690.2, Solyc07g007200.2, Solyc07g007520.1, Solyc07g009510.1, Solyc07g014740.2, Solyc07g017650.2, Solyc07g024000.2, Solyc07g026630.1, Solyc07g032190.1, Solyc07g042650.1, Solyc07g042760.1, Solyc07g044830.2, Solyc07g044970.1, Solyc07g047920.1, Solyc07g049450.2, Solyc07g051970.1, Solyc07g052110.2, Solyc07g052720.2, Solyc07g054980.1, Solyc07g055390.1, Solyc07g061870.1, Solyc07g061930.1, Solyc07g063680.2, Solyc08g005120.2,
Solyc08g006680.2, Solyc08g007050.1, Solyc08g014290.1, Solyc08g021800.1, Solyc08g041770.2, Solyc08g061330.1, Solyc08g061690.1, Solyc08g062330.2, Solyc08g062440.1, Solyc08g065510.1, Solyc08g065740.1, Solyc08g066270.1, Solyc08g067390.2, Solyc08g067410.1, Solyc08g076000.2, Solyc08g080180.1, Solyc08g082220.1, Solyc08g083330.2, Solyc09g010020.2, Solyc09g010600.1, Solyc09g011400.1, Solyc09g011670.2, Solyc09g011870.1, Solyc09g014470.1, Solyc09g014560.1,
Solyc09g014760.2, Solyc09g016930.1, Solyc09g018530.1, Solyc09g018820.1, Solyc09g031870.2, Solyc09g056460.1, Solyc09g057750.1, Solyc09g057800.1, Solyc09g059300.1, Solyc09g059410.1, Solyc09g061310.2, Solyc09g061590.1, Solyc09g065510.2, Solyc09g065720.2, Solyc09g072520.1, Solyc09g072810.2, Solyc09g075680.1, Solyc09g082290.2, Solyc09g082640.1, Solyc09g089690.2, Solyc10g007850.2, Solyc10g008720.2, Solyc10g012150.1, Solyc10g037920.1, Solyc10g044700.1,
Solyc10g044750.1, Solyc10g044870.1, Solyc10g045690.1, Solyc10g046940.1, Solyc10g049420.1, Solyc10g049810.1, Solyc10g050840.1, Solyc10g052880.1, Solyc10g054730.1, Solyc10g054940.1, Solyc10g062150.1, Solyc10g062300.1, Solyc10g074600.1, Solyc10g081670.1, Solyc10g083110.1, Solyc10g086350.1, Solyc10g086380.1, Solyc11g005220.1, Solyc11g005550.1, Solyc11g017190.1, Solyc11g020210.1, Solyc11g039420.1, Solyc11g042620.1, Solyc11g043210.1, Solyc11g044970.1,
Solyc11g045470.1, Solyc11g056660.1, Solyc11g061850.1, Solyc11g066150.1, Solyc11g069210.1, Solyc11g069650.1, Solyc11g073010.1, Solyc12g005580.1, Solyc12g005720.1, Solyc12g006870.1, Solyc12g008640.1, Solyc12g009290.1, Solyc12g010280.1, Solyc12g010870.1, Solyc12g011100.1, Solyc12g011380.1, Solyc12g013600.1, Solyc12g019540.1, Solyc12g035410.1, Solyc12g036050.1, Solyc12g036300.1, Solyc12g038720.1, Solyc12g040650.1, Solyc12g042290.1, Solyc12g044370.1,
Solyc12g049370.1, Solyc12g056610.1, Solyc12g056830.1, Solyc12g062290.1, Solyc12g088020.1, Solyc12g088040.1, Solyc12g097080.1

Regulon: WRKY75 targets
Transcription factor gene: Solyc05g015850.2
Product: WRKY transcription factor 75
